IMP biosynthesis via de novo pathway in Brevibacterium aurantiacum

Class: Purine metabolism. Proteins placed by automatic annotation (unreviewed entries).

Sub-pathway: IMP from 5-formamido-1-(5-phospho-D-ribosyl)imidazole-4-carboxamide
Step 1 of 1: IMP cyclohydrolase (EC 3.5.4.10); phosphoribosylaminoimidazolecarboxamide formyltransferase (EC 2.1.2.3). Genes: purH (BAUR9175_01461, A0A2H1ILF6), purH (FO013_02575, A0A556CMG5)
  IMP + H2O = 5-formamido-1-(5-phospho-D-ribosyl)imidazole-4-carboxamide [RHEA:18445]
  (6R)-10-formyltetrahydrofolate + 5-amino-1-(5-phospho-beta-D-ribosyl)imidazole-4-carboxamide = 5-formamido-1-(5-phospho-D-ribosyl)imidazole-4-carboxamide + (6S)-5,6,7,8-tetrahydrofolate [RHEA:22192]

Sub-pathway: N(1)-(5-phospho-D-ribosyl)glycinamide from 5-phospho-alpha-D-ribose 1-diphosphate
Step 1 of 2: amidophosphoribosyltransferase (EC 2.4.2.14). Genes: purF (BAUR9175_02385, A0A2H1JGC9), purF (FO013_09650, A0A556CHY5)
  5-phospho-beta-D-ribosylamine + L-glutamate + diphosphate = 5-phospho-alpha-D-ribose 1-diphosphate + L-glutamine + H2O [RHEA:14905]

Sub-pathway: N(2)-formyl-N(1)-(5-phospho-D-ribosyl)glycinamide from N(1)-(5-phospho-D-ribosyl)glycinamide (10-formyl THF route)
Step 1 of 1: phosphoribosylglycinamide formyltransferase 1 (EC 2.1.2.2). Genes: purN (BAUR9175_01462, A0A2H1IL69), purN (FO013_02570, A0A556CM10)
  N(1)-(5-phospho-beta-D-ribosyl)glycinamide + (6R)-10-formyltetrahydrofolate = N(2)-formyl-N(1)-(5-phospho-beta-D-ribosyl)glycinamide + (6S)-5,6,7,8-tetrahydrofolate + H(+) [RHEA:15053]

Sub-pathway: 5-amino-1-(5-phospho-D-ribosyl)imidazole from N(2)-formyl-N(1)-(5-phospho-D-ribosyl)glycinamide
Step 1 of 2: phosphoribosylformylglycinamidine synthase (EC 6.3.5.3). Genes: purS (BAUR9175_02370, A0A1D7W061), purL (BAUR9175_03393, A0A2H1KDL6), purL (FO013_15970, A0A556C8P8), purS (FO013_09725, A0A556CI13)
  N(2)-formyl-N(1)-(5-phospho-beta-D-ribosyl)glycinamide + L-glutamine + ATP + H2O = 2-formamido-N(1)-(5-O-phospho-beta-D-ribosyl)acetamidine + L-glutamate + ADP + phosphate + H(+) [RHEA:17129]
Step 1 of 2: phosphoribosylformylglycinamidine synthase (EC 6.3.5.3); glutaminase (EC 3.5.1.2). Genes: purQ (BAUR9175_02369, A0A2A3X4U8), purQ (FO013_09730, A0A556CI09)
  N(2)-formyl-N(1)-(5-phospho-beta-D-ribosyl)glycinamide + L-glutamine + ATP + H2O = 2-formamido-N(1)-(5-O-phospho-beta-D-ribosyl)acetamidine + L-glutamate + ADP + phosphate + H(+) [RHEA:17129]
  L-glutamine + H2O = L-glutamate + NH4(+) [RHEA:15889]
Step 2 of 2: phosphoribosylformylglycinamidine cyclo-ligase (EC 6.3.3.1). Genes: purM (BAUR9175_02386, A0A2H1JG29), purM (FO013_09645, A0A556CHZ2)
  2-formamido-N(1)-(5-O-phospho-beta-D-ribosyl)acetamidine + ATP = 5-amino-1-(5-phospho-beta-D-ribosyl)imidazole + ADP + phosphate + H(+) [RHEA:23032]

Sub-pathway: 5-amino-1-(5-phospho-D-ribosyl)imidazole-4-carboxylate from 5-amino-1-(5-phospho-D-ribosyl)imidazole (N5-CAIR route)
Step 1 of 2: 5-(carboxyamino)imidazole ribonucleotide synthase (EC 6.3.4.18). Genes: purK (BAUR9175_00948, A0A2H1I558), purK (FO013_03715, A0A556CMK2)
  5-amino-1-(5-phospho-beta-D-ribosyl)imidazole + hydrogencarbonate + ATP = 5-carboxyamino-1-(5-phospho-D-ribosyl)imidazole + ADP + phosphate + 2 H(+) [RHEA:19317]
Step 2 of 2: 5-(carboxyamino)imidazole ribonucleotide mutase (EC 5.4.99.18). Genes: purE (BAUR9175_00949, A0A1D7W279), purE (FO013_03720, A0A556CP91)
  5-carboxyamino-1-(5-phospho-D-ribosyl)imidazole + H(+) = 5-amino-1-(5-phospho-D-ribosyl)imidazole-4-carboxylate [RHEA:13193]

Sub-pathway: 5-amino-1-(5-phospho-D-ribosyl)imidazole-4-carboxamide from 5-amino-1-(5-phospho-D-ribosyl)imidazole-4-carboxylate
Step 1 of 2: phosphoribosylaminoimidazolesuccinocarboxamide synthase (EC 6.3.2.6); phosphoribosylamine--glycine ligase (EC 6.3.4.13). Genes: purD (BAUR9175_02378, A0A2H1JFX9), purD (FO013_09685, A0A556CHZ7)
  5-amino-1-(5-phospho-D-ribosyl)imidazole-4-carboxylate + L-aspartate + ATP = (2S)-2-[5-amino-1-(5-phospho-beta-D-ribosyl)imidazole-4-carboxamido]succinate + ADP + phosphate + 2 H(+) [RHEA:22628]
  5-phospho-beta-D-ribosylamine + glycine + ATP = N(1)-(5-phospho-beta-D-ribosyl)glycinamide + ADP + phosphate + H(+) [RHEA:17453]
Step 2 of 2: adenylosuccinate lyase (EC 4.3.2.2). Genes: purB (FO013_17575, A0A556C877)
  (2S)-2-[5-amino-1-(5-phospho-beta-D-ribosyl)imidazole-4-carboxamido]succinate = 5-amino-1-(5-phospho-beta-D-ribosyl)imidazole-4-carboxamide + fumarate [RHEA:23920]
  N(6)-(1,2-dicarboxyethyl)-AMP = fumarate + AMP [RHEA:16853]

Sub-pathway: formate from 10-formyl-5,6,7,8-tetrahydrofolate
Step 1 of 1: formyltetrahydrofolate deformylase (EC 3.5.1.10). Genes: purU (BAUR9175_00361, A0A2H1HRN1), purU (BAUR9175_02596, A0A2H1JMH6), purU (FO013_12460, A0A556CDV1), purU (FO013_07380, A0A556CGV9)
  (6R)-10-formyltetrahydrofolate + H2O = (6S)-5,6,7,8-tetrahydrofolate + formate + H(+) [RHEA:19833]
